(R)-mevalonate biosynthesis in Trichoderma arundinaceum

Class: Metabolic intermediate biosynthesis. Proteins placed by automatic annotation (unreviewed entries).

Sub-pathway: (R)-mevalonate from acetyl-CoA
Step 3 of 3: hydroxymethylglutaryl-CoA reductase (NADPH) (EC 1.1.1.34). Genes: TARUN_4983 (A0A395NMG5)
  (R)-mevalonate + 2 NADP(+) + CoA = (3S)-3-hydroxy-3-methylglutaryl-CoA + 2 NADPH + 2 H(+) [RHEA:15989]
